LPS O-antigen biosynthesis in Halomonas icarae

Class: Bacterial outer membrane biogenesis. Proteins placed by automatic annotation (unreviewed entries).

Member: dTDP-4-dehydrorhamnose reductase (EC 1.1.1.133). Genes: rfbD (GRB80_01750, A0A7X5AL77)
  dTDP-beta-L-rhamnose + NADP(+) = dTDP-4-dehydro-beta-L-rhamnose + NADPH + H(+) [RHEA:21796]
